salicylate glucosides biosynthesis IV

Organism: Kalanchoe fedtschenkoi
Source: KfedtschenkoiCyc enzyme list, placed on PMN pathways by enzyme name (computationally predicted pathway/genome database)

Steps:
1. salicylate + UDP-α-D-glucose => salicylate 2-O-β-D-glucoside + UDP + H+ (EC 2.4.1; RXN-11658)
   enzyme: salicylate glucosyltransferase, encoded by Kaladp0108s0009, Kaladp0108s0010, Kaladp0019s0016, Kaladp0091s0165

Genes (4): Kaladp0108s0009, Kaladp0108s0010, Kaladp0019s0016, Kaladp0091s0165

Identifier: PWY-6762
Synonyms: SA glucosides biosynthesis IV; salicylate 2-O-β-D-glucoside biosynthesis; salicylic acid glucosides biosynthesis IV; SAG-β-D-glucoside biosynthesis; salicylic acid 2-O-β-D-glucoside biosynthesis
Pathway class: Salicylate Biosynthesis
Evidence in the reference record: experimental
References: PMID 20177744, 18248508

Summary (from the reference record of this pathway):
General Background Salicylic acid (salicylate; SA) is an aromatic compound commonly found throughout the plant kingdom that is also found in some bacteria. In plants SA affects numerous biological and physiological processes, including plant defense (via the systematic acquired resistance system [PMID 15283665, 12873532]), allelopathy, flowering, and stomatal movement. Given its important signaling role, plants often chemically modify SA by attaching glycosyl, methyl, or other groups to SA to alters its activity, volatility, or other properties. In particular, salicylate 2-O-β-D-glucoside (SAG) is believed to be more water-soluble than SA, thus enabling it enter the vacuole more easily via an ABC transporter or a H+-antiporter [PMID 15032822, 15871031]. This process may serve to prevent plants from being over-exposed to active SA and/or may enable the storage of this important signaling compound [PMID 18248508]. Notably, in some species, enzymes that perform this glucosylation are up-regulated as levels of SA rise. About This Pathway A number of plant species have been shown to catalyze the formation of SAG, such as Nicotiana tabacum (tobacco) [PMID 15871031], Populus (poplar) species and hybrids, [PMID 20177744, 17599371], Brassica napus [PMID 19449088], and Oryza sativa (rice) [PMID 12228500]. SAG may be further modified to produce additional salicylate glucosides that differ between species. For example, 2,5-dihydroxybenzoate 2-O-β-D-glucoside is made by Arabidopsis thaliana col (see salicylate glucosides biosynthesis I) [PMID 18248508].
